One subsystem of phaeogem Chrysoparadoxa australica, a genome-scale metabolic model of Chrysoparadoxa australica: 8 reactions and 7 genes.

1. ATP:1D-myo-inositol 1,3,4,5,6-pentakisphosphate 2-phosphotransferase
   ATP + D-myo-inositol 1,3,4,5,6-pentakisphosphate → ADP + phytate + H+  (cytosol)
   Genes: (C_australica_Contig_1825_2_1) or (C_australica_Contig_800_6_1) or (C_australica_Contig_124_1_1)

2. 5-diphosphoinositol-1,2,3,4,6-pentakisphosphate synthase
   phytate + ATP → 1D-myoinositol 5-diphosphate 1,2,3,4,6-pentakisphosphate + ADP  (cytosol)
   Genes: (C_australica_Contig_789_2_1) or (C_australica_Contig_358_2_1) or (C_australica_Contig_312_2_2)

3. ATP:1D-myo-inositol-5-diphosphate-pentakisphosphate phosphotransferase
   ATP + 1D-myoinositol 5-diphosphate 1,2,3,4,6-pentakisphosphate → ADP + 1D-myo-inositol 1,5-bis(diphosphate) 2,3,4,6-tetrakisphosphate  (cytosol)
   Genes: (C_australica_Contig_312_2_2) or (C_australica_Contig_62_30_1)

4. RXN-10979
   ATP + 1D-myoinositol 5-diphosphate 1,2,3,4,6-pentakisphosphate → ADP + 3,5-bisdiphosphoinositol-1D-myo-inositol 2,3,4,6-tetrakisphosphate  (cytosol)
   Genes: (C_australica_Contig_312_2_2) or (C_australica_Contig_62_30_1)

5. RXN-10971
   ATP + phytate + H+ → ADP + 1D-myo-inositol 3-diphosphate 1,2,4,5,6-pentakisphosphate  (cytosol)
   Genes: (C_australica_Contig_789_2_1) or (C_australica_Contig_312_2_2) or (C_australica_Contig_358_2_1)

6. RXN-10973
   1D-myo-inositol 3-diphosphate 1,2,4,5,6-pentakisphosphate + ATP → 3,5-bisdiphosphoinositol-1D-myo-inositol 2,3,4,6-tetrakisphosphate + ADP + H+  (cytosol)
   Genes: (C_australica_Contig_62_30_1) or (C_australica_Contig_312_2_2)

7. ATP:1D-myo-inositol-hexakisphosphate phosphotransferase
   ATP + phytate → ADP + 1D-myo-inositol 1-diphosphate 2,3,4,5,6-pentakisphosphate  (cytosol)
   Genes: (C_australica_Contig_312_2_2) or (C_australica_Contig_62_30_1)

8. ATP:1D-myo-inositol 1-diphosphate 2,3,4,5,6-pentakisphosphate 5-phosphotransferase
   1D-myo-inositol 1-diphosphate 2,3,4,5,6-pentakisphosphate + ATP → 1D-myo-inositol 1,5-bis(diphosphate) 2,3,4,6-tetrakisphosphate + ADP  (cytosol)
   Genes: (C_australica_Contig_789_2_1) or (C_australica_Contig_312_2_2) or (C_australica_Contig_62_30_1) or (C_australica_Contig_358_2_1)

Subsystem: inositol diphosphates biosynthesis